L-proline degradation into L-glutamate in Pichia membranifaciens

Class: Amino-acid degradation. Proteins placed by automatic annotation (unreviewed entries).

Sub-pathway: L-glutamate from L-proline
Step 2 of 2: L-glutamate gamma-semialdehyde dehydrogenase (EC 1.2.1.88). Genes: PMKS-001709 (A0A1Q2YFC6)
  L-glutamate 5-semialdehyde + NAD(+) + H2O = L-glutamate + NADH + 2 H(+) [RHEA:30235]
